Organism: Alectoria fallacina. Proteins placed by automatic annotation (unreviewed entries).

Sub-pathway: D-ribose 5-phosphate from beta-D-ribopyranose
Step 2 of 2: ribokinase (EC 2.7.1.15). Genes: ALECFALPRED_007417 (A0A8H3I8R4)
  D-ribose + ATP = D-ribose 5-phosphate + ADP + H(+) [RHEA:13697]

Pathway: D-ribose degradation (carbohydrate metabolism) in Alectoria fallacina.
